1,4-dihydroxy-2-naphthoate biosynthesis in Ferroplasma acidarmanus Fer1

Class: Quinol/quinone metabolism. Proteins placed by automatic annotation (unreviewed entries).

Other members. Genes: FACI_IFERC00001G1510 (S0ATM2)
